Isopentenyl diphosphate biosynthesis via mevalonate pathway in Candidatus Methanomassiliicoccus intestinalis Issoire-Mx1

Class: Isoprenoid biosynthesis. Proteins placed by automatic annotation (unreviewed entries).

Sub-pathway: isopentenyl diphosphate from (R)-mevalonate
Step 1 of 3: mevalonate kinase (EC 2.7.1.36). Genes: mvk (MMINT_13160, R9T6Q8)
  (R)-mevalonate + ATP = (R)-5-phosphomevalonate + ADP + H(+) [RHEA:17065]
